# ECM-receptor interaction - Xiphophorus hellerii (green swordtail)
KEGG pathway xhe04512
Organism: Xiphophorus hellerii (green swordtail) (Eukaryotes > Animals > Fishes > other Teleostei)
Genes are placed on KEGG's reference pathway by orthology. The organism may not use every step.
Class: Environmental Information Processing > Signaling molecules and interaction

Interactions and regulation (reference wiring, genes placed by orthology)
  Key: -> activation, -| inhibition, => induced expression, =| repressed expression, --- binding, -+- dissociation, ..> indirect effect, -/- lost interaction, ... state change.
  col2a1b group (col2a1b, col4a1, col4a6, col6a4a, col6a2, col6a1, col6a3, col9a1b, col9a1a, col9a3, col9a2, col9a1c, 116727147 [COL2A], 116716864 [COL6A], 116723263 [COL6A]) -> the complex of itgb1a + itga1
  lamc1 group (lamc1, lamb1a, lamb1b, lama1, lama2, lama5, lama3, lama4, lamb2, lamb2l, lamb3, lamb4, lamc2, lamc3) -> the complex of itgb1a + itga1
  col2a1b group -> the complex of itga2.2 + itgb1a
  lamc1 group -> the complex of itga2.2 + itgb1a
  fn1a/116718246 [FN1] -> the complex of itga8 + itgb1a
  vtna/vtnb -> the complex of itga8 + itgb1a
  tnn -> the complex of itga8 + itgb1a
  the complex of frem1b group (frem1b, frem2, frem1a, frem2b) + fras1 -> the complex of itga8 + itgb1a
  vtna/vtnb -> the complex of itgav + itgb3b/itgb3a
  fn1a/116718246 [FN1] -> the complex of itgav + itgb3b/itgb3a
  vwf -> the complex of itgav + itgb3b/itgb3a
  col2a1b group -> 116709190 [CD44]
  116709190 [CD44] is linked to Hyaluronic acid via Hyaluronic acid
  fn1a/116718246 [FN1] -> 116709190 [CD44]
  lamc1 group -> 116709190 [CD44]
  col2a1b group -> sdc4/116734690 [SDC4]
  fn1a/116718246 [FN1] -> sdc4/116734690 [SDC4]
  chad -> the complex of itga2.2 + itgb1a
  lamc1 group -> the complex of itga3b/116735807 [ITGA3] + itgb1a
  reln -> the complex of itga3b/116735807 [ITGA3] + itgb1a
  thbs1a group (thbs1a, thbs1b, thbs2a, thbs3a, thbs4b, comp, 116727637 [THBS2S]) -> the complex of itga3b/116735807 [ITGA3] + itgb1a
  col2a1b group -> the complex of itga3b/116735807 [ITGA3] + itgb1a
  tnn -> the complex of itga9 + itgb1a
  col2a1b group -> the complex of itga9 + itgb1a
  lamc1 group -> the complex of itga9 + itgb1a
  tnn -> the complex of itgav + itgb3b/itgb3a
  thbs1a group -> the complex of itgav + itgb3b/itgb3a
  vtna/vtnb -> the complex of itga2b + itgb3b/itgb3a
  fn1a/116718246 [FN1] -> the complex of itga2b + itgb3b/itgb3a
  vwf -> the complex of itga2b + itgb3b/itgb3a
  thbs1a group -> the complex of itga2b + itgb3b/itgb3a
  thbs1a group -> sdc4/116734690 [SDC4]
  tnn -> sdc4/116734690 [SDC4]
  lamc1 group -> sv2ca/116707693 [SV2]
  fn1a/116718246 [FN1] -> the complex of itga3b/116735807 [ITGA3] + itgb1a
  fn1a/116718246 [FN1] -> the complex of itga4 + itgb1a
  col2a1b group -> the complex of itga10 + itgb1a
  col2a1b group -> the complex of itga11a/116708914 [ITGA11] + itgb1a
  fn1a/116718246 [FN1] -> the complex of itgav + itgb1a
  vtna/vtnb -> the complex of itgav + itgb5
  fn1a/116718246 [FN1] -> the complex of itgb6 + itgav
  thbs1a group -> cd36
  vwf -> the complex of gp9 + gp1bb + gp1ba + 116725850 [GP5]
  fn1a/116718246 [FN1] -> the complex of itga5 group (itga5, 116712897 [ITGA5], 116716709 [ITGA5], 116716712 [ITGA5]) + itgb1a
  lamc1 group -> the complex of itga6a/116721839 [ITGA6]/116721840 [ITGA6] + itgb1a
  vtna/vtnb -> the complex of itgav + itgb1a
  tnn -> the complex of itgb6 + itgav
  col2a1b group -> the complex of itgb8 + itgav
  fn1a/116718246 [FN1] -> the complex of itgb8 + itgav
  lamc1 group -> the complex of itgb8 + itgav
  lamc1 group -> dag1/116728445 [DAG1]
  agrn -> dag1/116728445 [DAG1]
  hspg2 -> dag1/116728445 [DAG1]
  lamc1 group -> the complex of itga7 + itgb1a
  fn1a/116718246 [FN1] -> itga4
  vtna/vtnb -> the complex of itgb8 + itgav
  lamc1 group -> the complex of itgb4 + itga6a/116721839 [ITGA6]/116721840 [ITGA6]
  hmmr is linked to Hyaluronic acid via Hyaluronic acid

Genes
  vwf (116711338): von Willebrand factor [K03900]
  thbs2a (116713170): thrombospondin-2 isoform X1 [K04659]
  thbs3a (116717309): thrombospondin-3 [K04659]
  thbs4b (116724948): thrombospondin-4-B-like [K04659]
  comp (116726483): cartilage oligomeric matrix protein [K04659]
  116727637: thrombospondin-2-like isoform X1 [K04659]
  lamc1 (116720918): laminin, gamma 1 [K05635]
  lamb1a (116736276): laminin, beta 1 [K05636]
  lamb1b (116736997): laminin, beta 1 [K05636]
  lama1 (116711857): laminin, alpha 1/2 [K05637]
  lama2 (116733795): laminin, alpha 1/2 [K05637]
  116718246: fibronectin-like isoform X1 [K05717]
  fn1a (116722921): fibronectin-like [K05717]
  itgb1a (116711638): integrin beta-1 isoform X1 [K05719]
  col4a1 (116723440): collagen alpha-1(IV) chain [K06237]
  col4a6 (116732426): collagen alpha-6(IV) chain isoform X1 [K06237]
  col6a4a (116716863): collagen type VI alpha [K06238]
  116716864: collagen type VI alpha [K06238]
  col6a2 (116721492): collagen type VI alpha [K06238]
  col6a1 (116722264): collagen type VI alpha [K06238]
  col6a3 (116722859): collagen type VI alpha [K06238]
  116723263: collagen type VI alpha [K06238]
  lama5 (116718382): laminin, alpha 3/5 [K06240]
  lama3 (116721298): laminin, alpha 3/5 [K06240]
  lama4 (116733730): laminin, alpha 4 [K06241]
  lamb2 (116723804): laminin subunit beta-2-like isoform X1 [K06243]
  lamb2l (116723826): laminin subunit beta-2-like [K06243]
  lamb3 (116710811): laminin, beta 3 [K06244]
  lamb4 (116710301): laminin, beta 4 [K06245]
  lamc2 (116720926): laminin, gamma 2 [K06246]
  lamc3 (116724364): laminin, gamma 3 [K06247]
  chad (116727540): chondroadherin [K06248]
  reln (116731812): reelin [K06249; EC 3.4.21.-]
  vtna (116708146): vitronectin [K06251]
  vtnb (116728985): vitronectin [K06251]
  tnn (116721906): tenascin-N [K06252]
  agrn (116719886): agrin [K06254]
  hspg2 (116716915): basement membrane-specific heparan sulfate proteoglycan core protein [K06255]
  116709190: aggrecan core protein-like [K06256]
  116707693: synaptic vesicle glycoprotein 2B-like isoform X1 [K06258]
  sv2ca (116730188): synaptic vesicle glycoprotein 2C-like [K06258]
  cd36 (116736689): platelet glycoprotein 4 [K06259]
  116725850: platelet glycoprotein V-like [K06260]
  gp1ba (116732932): platelet glycoprotein Ib alpha chain-like [K06261]
  gp1bb (116729215): platelet glycoprotein Ib beta chain [K06262]
  gp9 (116720161): platelet glycoprotein IX-like [K06263]
  dag1 (116710146): dystroglycan 1 [K06265]
  116728445: dystroglycan 1 [K06265]
  hmmr (116714920): hyaluronan mediated motility receptor [K06267]
  itga2b (116736045): integrin alpha-IIb [K06476]
  itga1 (116724365): integrin alpha-1 isoform X1 [K06480]
  itga2.2 (116730037): integrin alpha-2 [K06481]
  itga3b (116727095): integrin alpha-3-like isoform X1 [K06482]
  116735807: integrin alpha-3-like isoform X1 [K06482]
  itga4 (116723234): integrin alpha-4 [K06483]
  116712897: integrin alpha-5-like [K06484]
  itga5 (116716691): integrin alpha-5-like [K06484]
  116716709: integrin alpha-5-like [K06484]
  116716712: LOW QUALITY PROTEIN: integrin alpha-5-like [K06484]
  116721839: integrin alpha-6-like isoform X1 [K06485]
  116721840: integrin alpha-6-like isoform X1 [K06485]
  itga6a (116723061): integrin alpha-6-like isoform X1 [K06485]
  itgav (116722503): integrin alpha-V [K06487]
  itgb3b (116726718): integrin beta-3 [K06493]
  itgb3a (116735767): integrin beta-3-like [K06493]
  itgb4 (116726878): integrin beta-4 isoform X1 [K06525]
  itga7 (116711246): integrin alpha 7 [K06583]
  itga8 (116714231): integrin alpha-8 [K06584]
  itga9 (116712563): integrin alpha-9 [K06585]
  itga10 (116717821): integrin alpha 10 [K06586]
  116708914: integrin alpha 11 [K06587]
  itga11a (116719115): integrin alpha 11 [K06587]
  itgb5 (116722685): integrin beta-5 [K06588]
  itgb6 (116718593): integrin beta 6 [K06589]
  itgb8 (116731522): integrin beta-8 [K06591]
  col9a1b (116712688): collagen type IX alpha [K08131]
  col9a1a (116720235): collagen type IX alpha [K08131]
  col9a3 (116723277): collagen type IX alpha [K08131]
  col9a2 (116730738): collagen type IX alpha [K08131]
  col9a1c (116731294): collagen type IX alpha [K08131]
  sdc4 (116710243): syndecan-4 isoform X1 [K16338]
  116734690: syndecan 4 [K16338]
  thbs1a (116709065): thrombospondin-1-like [K16857]
  thbs1b (116734246): thrombospondin-1 [K16857]
  col2a1b (116710077): LOW QUALITY PROTEIN: collagen alpha-1(II) chain-like [K19719]
  116727147: collagen alpha-1(II) chain-like isoform X1 [K19719]
  fras1 (116729670): extracelluar matrix protein FRAS1 [K23379]
  frem1b (116725618): LOW QUALITY PROTEIN: FRAS1-related extracellular matrix protein 1-like [K23380]
  frem2 (116728830): FRAS1-related extracellular matrix protein 2 [K23380]
  frem1a (116732752): FRAS1-related extracellular matrix protein 1 isoform X1 [K23380]
  frem2b (116737271): FRAS1-related extracellular matrix protein 2-like [K23380]
